# Photosynthesis > photophosphorylation > photosystem II > PS-II complex > component PsbY

Organism: Gossypium hirsutum
Source: MapMan bin assignment (PLAZA 5.0)

Genes assigned to this bin (2):
- Gohir.A01G156900
- Gohir.D01G153400

Identifier: 1.1.1.2.13
Parent bin: Photosynthesis > photophosphorylation > photosystem II > PS-II complex
